# RNA biosynthesis > RNA polymerase II-dependent transcription > transcription co-activation > TFIId complex > component HAF/TAF1

Organism: Panicum hallii
Source: MapMan bin assignment (PLAZA 5.0)

Genes assigned to this bin (1):
- Pahal.4G068600

Identifier: 15.3.4.2.2
Parent bin: RNA biosynthesis > RNA polymerase II-dependent transcription > transcription co-activation > TFIId complex
